Protein biosynthesis > ribosome biogenesis > small ribosomal subunit (SSU) > SSU proteome > component RPS23
Elaeis guineensis, MapMan bin assignment (PLAZA 5.0)

Identifier: 17.1.3.1.24
Parent bin: Protein biosynthesis > ribosome biogenesis > small ribosomal subunit (SSU) > SSU proteome

Genes assigned to this bin (5):
p5.00_sc00036_p0174, p5.00_sc00167_p0017, p5.00_sc00063_p0022, p5.00_sc19008_p0001, p5.00_sc00003_p0147
